Pathway: Homologous recombination - Pseudomonas asiatica
KEGG pathway pasi03440
Organism: Pseudomonas asiatica (Prokaryotes > Bacteria > other Gammaproteobacteria > Pseudomonas)
Projected from a reference pathway through KEGG orthologs, so not all of it need apply to this organism.
Only part of this genome's gene assignments is listed here.
Class: Genetic Information Processing > Replication and repair

Genes:
  pnp (LG197_01065): polyribonucleotide nucleotidyltransferase [K00962; EC 2.7.7.8]
  ruvC (LG197_27190): crossover junction endodeoxyribonuclease RuvC [K01159; EC 3.1.21.10]
  dnaB (LG197_02050): replicative DNA helicase [K02314; EC 5.6.2.3]
  LG197_26930: replicative DNA helicase [K02314; EC 5.6.2.3]
  dnaG (LG197_07080): DNA primase [K02316; EC 2.7.7.101]
  polA (LG197_05565): DNA polymerase I [K02335; EC 2.7.7.7]
  dnaE (LG197_11145): DNA polymerase III subunit alpha [K02337; EC 2.7.7.7]
  dnaN (LG197_04950): DNA polymerase III subunit beta [K02338; EC 2.7.7.7]
  LG197_10230: DNA polymerase III subunit chi [K02339; EC 2.7.7.7]
  holA (LG197_01660): DNA polymerase III subunit delta [K02340; EC 2.7.7.7]
  LG197_12715: DNA polymerase III subunit delta' [K02341; EC 2.7.7.7]
  LG197_01505: 3'-5' exonuclease [K02342; EC 2.7.7.7]
  LG197_06900: 3'-5' exonuclease [K02342; EC 2.7.7.7]
  dnaQ (LG197_24380): DNA polymerase III subunit epsilon [K02342; EC 2.7.7.7]
  dnaX (LG197_24995): DNA polymerase III subunit gamma/tau [K02343; EC 2.7.7.7]
  LG197_07595: single-stranded DNA-binding protein [K03111]
  LG197_23815: DNA topoisomerase III [K03169; EC 5.6.2.1]
  LG197_13055: AAA family ATPase [K03546]
  LG197_13060: exonuclease SbcCD subunit D C-terminal domain-containing protein [K03547]
  ruvA (LG197_27185): Holliday junction branch migration protein RuvA [K03550]
  ruvB (LG197_27180): Holliday junction branch migration DNA helicase RuvB [K03551; EC 5.6.2.4]
  recA (LG197_11245): recombinase RecA [K03553]
  recX (LG197_11250): recombination regulator RecX [K03565]
  recD (LG197_00855): exodeoxyribonuclease V subunit alpha [K03581; EC 3.1.11.5]
  recB (LG197_00860): exodeoxyribonuclease V subunit beta [K03582; EC 3.1.11.5]
  recC (LG197_00865): exodeoxyribonuclease V subunit gamma [K03583; EC 3.1.11.5]
  recO (LG197_28075): DNA repair protein RecO [K03584]
  recF (LG197_04955): DNA replication/repair protein RecF [K03629]
  recN (LG197_01185): DNA repair protein RecN [K03631]
  recQ (LG197_26075): DNA helicase RecQ [K03654; EC 5.6.2.4]
  recG (LG197_04400): ATP-dependent DNA helicase RecG [K03655; EC 5.6.2.4]
  uvrD (LG197_04615): DNA helicase II [K03657; EC 5.6.2.4]
  LG197_03145: primosomal protein N' [K04066; EC 5.6.2.4]
  recR (LG197_24985): recombination mediator RecR [K06187]
  recJ (LG197_10770): single-stranded-DNA-specific exonuclease RecJ [K07462; EC 3.1.-.-]
